Organism: Armillaria ostoyae. Proteins placed by automatic annotation (unreviewed entries).

Sub-pathway: prephenate from chorismate
Step 1 of 1: chorismate mutase (EC 5.4.99.5). Genes: ARMOST_11086 (A0A284RG56)
  chorismate = prephenate [RHEA:13897]

Pathway: prephenate biosynthesis (metabolic intermediate biosynthesis) in Armillaria ostoyae.
